# Lipoic acid metabolism - Helcococcus kunzii
KEGG pathway hku00785
Organism: Helcococcus kunzii (Prokaryotes > Bacteria > other Bacillota > Helcococcus)
The steps and any description are KEGG's general ones. This genome's genes are matched to them by orthology.
Only part of this genome's gene assignments is listed here.
Class: Metabolism > Metabolism of cofactors and vitamins

Reactions:
  Enzyme N6-(dihydrolipoyl)lysine <=> Enzyme N6-(lipoyl)lysine. Enzyme N6-(dihydrolipoyl)lysine + NAD+ <=> Enzyme N6-(lipoyl)lysine + NADH + H+ (R07618, EC 1.8.1.4). Catalysed by dihydrolipoyl dehydrogenase: lpdA (HIF96_06570), lpdA (HIF96_09095).
  Dihydrolipoylprotein <=> Lipoylprotein. Dihydrolipoylprotein + NAD+ <=> Lipoylprotein + NADH + H+ (R03815, EC 1.8.1.4). Catalysed by dihydrolipoyl dehydrogenase: lpdA.
